Penicillin and cephalosporin biosynthesis - Halobacteriovorax sp. BALOs_7
KEGG pathway hax00311
Organism: Halobacteriovorax sp. BALOs_7 (Prokaryotes > Bacteria > Bdellovibrionota > Halobacteriovorax)
The steps and any description are KEGG's general ones. This genome's genes are matched to them by orthology.
Class: Metabolism > Biosynthesis of other secondary metabolites

Penicillins (Penams) and cephalosporins (cephems) are beta-lactam antibiotics containing 6-aminopenicillanate (6-APA) and 7-aminocephalosporanate (7-ACA) nuclei, respectively. 6-APA and 7-ACA are key intermediates for a variety of semisynthetic penicillin and cephalosporin derivatives. Penicillins are produced only by fungi, while cephalosporins (including cephamycins) are produced by fungi and bacteria. Both antibiotics are synthesized from L-2-aminoadipate, L-cysteine and L-valine through a common pathway. It starts with the condensation of these three amino acids by the non-ribosomal peptide synthetase to form the tripeptide delta-(L-2-aminoadipyl)-L-cysteinyl-D-valine (ACV). The linear ACV tripeptide is then converted to bicyclic isopenicillin N by isopenicillin N synthase, in which the beta-lactam ring is formed. Isopenicillin N is the branch point of penicillin and cephalosporin pathways.

## Reactions
- Penicillin => 6-Aminopenicillanate. Penicillin + H2O <=> Carboxylate + 6-Aminopenicillanate (R02170, EC 3.5.1.11). Catalysed by penicillin G amidase: BALOs_1336, BALOs_1593.

## Other genes on the map
- BALOs_1306: acyl-coenzyme A:6-aminopenicillanic acid acyl-transferase [K19200]
